# Fatty acid biosynthesis - Rothia aeria
KEGG pathway raj00061
Organism: Rothia aeria (Prokaryotes > Bacteria > Actinomycetota > Rothia)
Derived from the reference map by orthology, which does not show that the pathway is active here.
Class: Metabolism > Lipid metabolism

Fatty acid biosynthesis, initiation (module M00082, partly present)
Step 1: Acetyl-CoA <=> Malonyl-CoA. ATP + Acetyl-CoA + HCO3- <=> ADP + Orthophosphate + Malonyl-CoA (R00742, EC 6.4.1.2). Catalysed by acetyl-CoA/propionyl-CoA/long-chain acyl-CoA carboxylase, biotin carboxylase, biotin carboxyl carrier protein: RA11412_1161.
Step 2: Malonyl-CoA => Malonyl-[acyl-carrier protein]. Malonyl-CoA + Acyl-carrier protein <=> CoA + Malonyl-[acyl-carrier protein] (R01626, EC 2.3.1.39). Catalysed by [acyl-carrier-protein] S-malonyltransferase: RA11412_1620.
Step 3: From the substrate of step 1: Acetyl-CoA => Acetyl-[acyl-carrier protein]. Reaction R01624. No gene is listed for this step.
Step 4: Acetyl-[acyl-carrier protein] + Malonyl-[acyl-carrier protein] => Acetoacetyl-[acp]. Acetyl-[acyl-carrier protein] + Malonyl-[acyl-carrier protein] <=> Acetoacetyl-[acp] + CO2 + Acyl-carrier protein (R04355, EC 2.3.1.179). Catalysed by 3-oxoacyl-[acyl-carrier-protein] synthase II: RA11412_1624.
* Alternative to steps 3-4: Acetyl-CoA + Malonyl-[acyl-carrier protein] => Acetoacetyl-[acp]. Acetyl-CoA + Malonyl-[acyl-carrier protein] <=> Acetoacetyl-[acp] + CoA + CO2 (R10707, EC 2.3.1.180). Catalysed by 3-oxoacyl-[acyl-carrier-protein] synthase III: RA11412_1622.

Further reactions
* Acetoacetyl-[acp] <=> (3R)-3-Hydroxybutanoyl-[acyl-carrier protein]. (3R)-3-Hydroxybutanoyl-[acyl-carrier protein] + NADP+ <=> Acetoacetyl-[acp] + NADPH + H+ (R04533, EC 1.1.1.100). Catalysed by 3-oxoacyl-[acyl-carrier protein] reductase: RA11412_1780.
* Butyryl-[acp] + Malonyl-[acyl-carrier protein] => 3-Oxohexanoyl-[acp]. Butyryl-[acp] + Malonyl-[acyl-carrier protein] <=> 3-Oxohexanoyl-[acp] + CO2 + Acyl-carrier protein (R04952, EC 2.3.1.179). Catalysed by 3-oxoacyl-[acyl-carrier-protein] synthase II: RA11412_1624.
* 3-Oxohexanoyl-[acp] <=> (3R)-3-Hydroxyhexanoyl-[acyl-carrier protein]. (3R)-3-Hydroxyhexanoyl-[acyl-carrier protein] + NADP+ <=> 3-Oxohexanoyl-[acp] + NADPH + H+ (R04953, EC 1.1.1.100). Catalysed by 3-oxoacyl-[acyl-carrier protein] reductase: RA11412_1780.
* Hexanoyl-[acp] + Malonyl-[acyl-carrier protein] => 3-Oxooctanoyl-[acp]. Hexanoyl-[acp] + Malonyl-[acyl-carrier protein] <=> 3-Oxooctanoyl-[acp] + CO2 + Acyl-carrier protein (R04957, EC 2.3.1.179). Catalysed by 3-oxoacyl-[acyl-carrier-protein] synthase II: RA11412_1624.
* 3-Oxooctanoyl-[acp] <=> (3R)-3-Hydroxyoctanoyl-[acyl-carrier protein]. (3R)-3-Hydroxyoctanoyl-[acyl-carrier protein] + NADP+ <=> 3-Oxooctanoyl-[acp] + NADPH + H+ (R04536, EC 1.1.1.100). Catalysed by 3-oxoacyl-[acyl-carrier protein] reductase: RA11412_1780.
* Octanoyl-[acp] + Malonyl-[acyl-carrier protein] => 3-Oxodecanoyl-[acp]. Octanoyl-[acp] + Malonyl-[acyl-carrier protein] <=> 3-Oxodecanoyl-[acp] + CO2 + Acyl-carrier protein (R04960, EC 2.3.1.179). Catalysed by 3-oxoacyl-[acyl-carrier-protein] synthase II: RA11412_1624.
* 3-Oxodecanoyl-[acp] <=> (3R)-3-Hydroxydecanoyl-[acyl-carrier protein]. (3R)-3-Hydroxydecanoyl-[acyl-carrier protein] + NADP+ <=> 3-Oxodecanoyl-[acp] + NADPH (R04534, EC 1.1.1.100). Catalysed by 3-oxoacyl-[acyl-carrier protein] reductase: RA11412_1780.
* Decanoyl-[acp] + Malonyl-[acyl-carrier protein] => 3-Oxododecanoyl-[acp]. Decanoyl-[acp] + Malonyl-[acyl-carrier protein] <=> 3-Oxododecanoyl-[acp] + CO2 + Acyl-carrier protein (R04963, EC 2.3.1.179). Catalysed by 3-oxoacyl-[acyl-carrier-protein] synthase II: RA11412_1624.
* 3-Oxododecanoyl-[acp] <=> (3R)-3-Hydroxydodecanoyl-[acyl-carrier protein]. (3R)-3-Hydroxydodecanoyl-[acyl-carrier protein] + NADP+ <=> 3-Oxododecanoyl-[acp] + NADPH + H+ (R04964, EC 1.1.1.100). Catalysed by 3-oxoacyl-[acyl-carrier protein] reductase: RA11412_1780.
* Dodecanoyl-[acyl-carrier protein] + Malonyl-[acyl-carrier protein] => 3-Oxotetradecanoyl-[acp]. Dodecanoyl-[acyl-carrier protein] + Malonyl-[acyl-carrier protein] <=> 3-Oxotetradecanoyl-[acp] + CO2 + Acyl-carrier protein (R04726, EC 2.3.1.179). Catalysed by 3-oxoacyl-[acyl-carrier-protein] synthase II: RA11412_1624.
* 3-Oxotetradecanoyl-[acp] <=> (3R)-3-Hydroxytetradecanoyl-[acyl-carrier protein]. (3R)-3-Hydroxytetradecanoyl-[acyl-carrier protein] + NADP+ <=> 3-Oxotetradecanoyl-[acp] + NADPH + H+ (R04566, EC 1.1.1.100). Catalysed by 3-oxoacyl-[acyl-carrier protein] reductase: RA11412_1780.
* Tetradecanoyl-[acp] + Malonyl-[acyl-carrier protein] => 3-Oxohexadecanoyl-[acp]. Tetradecanoyl-[acp] + Malonyl-[acyl-carrier protein] <=> 3-Oxohexadecanoyl-[acp] + CO2 + Acyl-carrier protein (R04968, EC 2.3.1.179). Catalysed by 3-oxoacyl-[acyl-carrier-protein] synthase II: RA11412_1624.
* 3-Oxohexadecanoyl-[acp] <=> (3R)-3-Hydroxypalmitoyl-[acyl-carrier protein]. (3R)-3-Hydroxypalmitoyl-[acyl-carrier protein] + NADP+ <=> 3-Oxohexadecanoyl-[acp] + NADPH + H+ (R04543, EC 1.1.1.100). Catalysed by 3-oxoacyl-[acyl-carrier protein] reductase: RA11412_1780.
* Hexadecanoic acid => Palmitoyl-CoA. ATP + Hexadecanoic acid + CoA <=> AMP + Palmitoyl-CoA + Diphosphate (R01280, EC 6.2.1.3). Catalysed by long-chain-fatty-acid---CoA ligase: RA11412_0185, RA11412_1318, RA11412_1377, RA11412_2138.
* Acyl-[acyl-carrier protein] + Malonyl-[acyl-carrier protein] => 3-Oxoacyl-[acyl-carrier protein]. Acyl-[acyl-carrier protein] + Malonyl-[acyl-carrier protein] <=> 3-Oxoacyl-[acyl-carrier protein] + CO2 + Acyl-carrier protein (R02768, EC 2.3.1.179). Catalysed by 3-oxoacyl-[acyl-carrier-protein] synthase II: RA11412_1624.
* 3-Oxoacyl-[acyl-carrier protein] <=> (3R)-3-Hydroxyacyl-[acyl-carrier protein]. (3R)-3-Hydroxyacyl-[acyl-carrier protein] + NADP+ <=> 3-Oxoacyl-[acyl-carrier protein] + NADPH + H+ (R02767, EC 1.1.1.100). Catalysed by 3-oxoacyl-[acyl-carrier protein] reductase: RA11412_1780.
* Hexadecanoyl-[acp] + Malonyl-[acyl-carrier protein] => 3-Oxostearoyl-[acp]. Hexadecanoyl-[acp] + Malonyl-[acyl-carrier protein] <=> 3-Oxostearoyl-[acp] + Acyl-carrier protein + CO2 (R07762, EC 2.3.1.179). Catalysed by 3-oxoacyl-[acyl-carrier-protein] synthase II: RA11412_1624.
* 3-Oxostearoyl-[acp] <=> (3R)-3-Hydroxyoctadecanoyl-[acyl-carrier protein]. 3-Oxostearoyl-[acp] + NADPH + H+ <=> (3R)-3-Hydroxyoctadecanoyl-[acyl-carrier protein] + NADP+ (R07763, EC 1.1.1.100). Catalysed by 3-oxoacyl-[acyl-carrier protein] reductase: RA11412_1780.
* Long-chain fatty acid => Long-chain acyl-CoA. ATP + Long-chain fatty acid + CoA <=> AMP + Diphosphate + Long-chain acyl-CoA (R00390, EC 6.2.1.3). Catalysed by long-chain-fatty-acid---CoA ligase: RA11412_0185, RA11412_1318, RA11412_1377, RA11412_2138.

Other genes on the map
* RA11412_1623: acyl carrier protein [K02078]

Modules complete in this genome
* beta-Oxidation, acyl-CoA synthesis (M00086)
